[NiFe] hydrogenase maturation in Nitrococcus mobilis Nb-231

Class: Protein modification. Proteins placed by automatic annotation (unreviewed entries).

Member. Genes: NB231_04655 (A4BQ15)
  C-terminal L-cysteinyl-[HypE protein] + carbamoyl phosphate + ATP + H2O = C-terminal S-carboxamide-L-cysteinyl-[HypE protein] + AMP + phosphate + diphosphate + H(+) [RHEA:55636]
